Sphingolipid metabolism - Cellulomonas shaoxiangyii
KEGG pathway celz00600
Organism: Cellulomonas shaoxiangyii (Prokaryotes > Bacteria > Actinomycetota > Cellulomonas)
Projected from a reference pathway through KEGG orthologs, so not all of it need apply to this organism.
Class: Metabolism > Lipid metabolism

## Reactions
- Digalactosylceramide => Galactosylceramide. Digalactosylceramide + H2O <=> Galactosylceramide + D-Galactose (R04019, EC 3.2.1.22). Catalysed by alpha-galactosidase: E5225_17005, E5225_12540, E5225_03940.
- Glucosylceramide => N-Acylsphingosine. Glucosylceramide + H2O <=> D-Glucose + N-Acylsphingosine (R01498, EC 3.2.1.45). Catalysed by glucosylceramidase: E5225_09105.
- Lactosylceramide => Glucosylceramide. Lactosylceramide + H2O <=> Glucosylceramide + D-Galactose (R03355, EC 3.2.1.23). Catalysed by beta-galactosidase: E5225_13665.
- Gangliotriaosylceramide-II3 sulfate => Lactosylceramide sulfate. Gangliotriaosylceramide-II3 sulfate + H2O <=> Lactosylceramide sulfate + N-Acetyl-D-galactosamine (R12963, EC 3.2.1.52). Catalysed by hexosaminidase: E5225_01240, E5225_13800.
- Globoside => alpha-D-Galactosyl-(1->4)-beta-D-galactosyl-(1->4)-beta-D-glucosyl-(1<->1)-ceramide. alpha-D-Galactosyl-(1->4)-beta-D-galactosyl-(1->4)-beta-D-glucosyl-(1<->1)-ceramide + N-Acetyl-D-galactosamine <=> Globoside + H2O (R04184, EC 3.2.1.52). Catalysed by hexosaminidase: E5225_01240, E5225_13800.
- alpha-D-Galactosyl-(1->4)-beta-D-galactosyl-(1->4)-beta-D-glucosyl-(1<->1)-ceramide => Lactosylceramide. alpha-D-Galactosyl-(1->4)-beta-D-galactosyl-(1->4)-beta-D-glucosyl-(1<->1)-ceramide + H2O <=> D-Galactose + Lactosylceramide (R03618, EC 3.2.1.22). Catalysed by alpha-galactosidase: E5225_17005, E5225_12540, E5225_03940.
- N-Acetyl-D-galactosaminyl-(N-acetylneuraminyl)-D-galactosyl-D-glucosylceramide => GM3. N-Acetyl-D-galactosaminyl-(N-acetylneuraminyl)-D-galactosyl-D-glucosylceramide + H2O <=> GM3 + N-Acetyl-D-galactosamine (R04586, EC 3.2.1.52). Catalysed by hexosaminidase: E5225_01240, E5225_13800.
- GA2 => Lactosylceramide. GA2 + H2O <=> Lactosylceramide + N-Acetyl-D-galactosamine (R03492, EC 3.2.1.52). Catalysed by hexosaminidase: E5225_01240, E5225_13800.
- D-Glucosylsphingosine => Sphingosine. D-Glucosylsphingosine + H2O <=> D-Glucose + Sphingosine (R13178, EC 3.2.1.45). Catalysed by glucosylceramidase: E5225_09105.
